L-cysteine biosynthesis in Hufsiella arboris

Class: Amino-acid biosynthesis. Proteins placed by automatic annotation (unreviewed entries).

Sub-pathway: L-cysteine from L-serine
Step 2 of 2: cysteine synthase (EC 2.5.1.47). Genes: cysM (GS399_10400, A0A7K1YAC2)
  O-acetyl-L-serine + hydrogen sulfide = L-cysteine + acetate [RHEA:14829]
